A KEGG organism pathway
Organism: Burkholderia stagnalis (Prokaryotes > Bacteria > Betaproteobacteria > Burkholderia)
Projected from a reference pathway through KEGG orthologs, so not all of it need apply to this organism.

Reaction sequence 1
1) 5-Phospho-alpha-D-ribose 1-diphosphate + L-Glutamine => 5-Phosphoribosylamine. 5-Phosphoribosylamine + Diphosphate + L-Glutamate <=> L-Glutamine + 5-Phospho-alpha-D-ribose 1-diphosphate + H2O (R01072, EC 2.4.2.14). Catalysed by amidophosphoribosyltransferase: WT74_24270.
2) 5-Phosphoribosylamine => 5'-Phosphoribosylglycinamide. ATP + 5-Phosphoribosylamine + Glycine <=> ADP + Orthophosphate + 5'-Phosphoribosylglycinamide (R04144, EC 6.3.4.13). Catalysed by phosphoribosylamine---glycine ligase: WT74_12135.
3) 5'-Phosphoribosylglycinamide => 5'-Phosphoribosyl-N-formylglycinamide. 10-Formyltetrahydrofolate + 5'-Phosphoribosylglycinamide <=> Tetrahydrofolate + 5'-Phosphoribosyl-N-formylglycinamide (R04325, EC 2.1.2.2). Catalysed by phosphoribosylglycinamide formyltransferase 1: WT74_13400. Alternatively: Formate + ATP + 5'-Phosphoribosylglycinamide <=> ADP + Orthophosphate + 5'-Phosphoribosyl-N-formylglycinamide (R06974, EC 6.3.1.21). Catalysed by phosphoribosylglycinamide formyltransferase 2: WT74_12260.
4) 5'-Phosphoribosyl-N-formylglycinamide => 2-(Formamido)-N1-(5'-phosphoribosyl)acetamidine. ATP + 5'-Phosphoribosyl-N-formylglycinamide + L-Glutamine + H2O <=> ADP + Orthophosphate + 2-(Formamido)-N1-(5'-phosphoribosyl)acetamidine + L-Glutamate (R04463, EC 6.3.5.3). Catalysed by phosphoribosylformylglycinamidine synthase: WT74_10000.
5) 2-(Formamido)-N1-(5'-phosphoribosyl)acetamidine => Aminoimidazole ribotide. ATP + 2-(Formamido)-N1-(5'-phosphoribosyl)acetamidine <=> ADP + Orthophosphate + Aminoimidazole ribotide (R04208, EC 6.3.3.1). Catalysed by phosphoribosylformylglycinamidine cyclo-ligase: WT74_03710.
6) Aminoimidazole ribotide => 5-Carboxyamino-1-(5-phospho-D-ribosyl)imidazole. ATP + Aminoimidazole ribotide + HCO3- <=> ADP + Orthophosphate + 5-Carboxyamino-1-(5-phospho-D-ribosyl)imidazole (R07404, EC 6.3.4.18). Catalysed by 5-(carboxyamino)imidazole ribonucleotide synthase: WT74_13930.
7) 5-Carboxyamino-1-(5-phospho-D-ribosyl)imidazole <=> 1-(5-Phospho-D-ribosyl)-5-amino-4-imidazolecarboxylate (R07405, EC 5.4.99.18). Catalysed by 5-(carboxyamino)imidazole ribonucleotide mutase: WT74_13935.
8) 1-(5-Phospho-D-ribosyl)-5-amino-4-imidazolecarboxylate <=> 1-(5'-Phosphoribosyl)-5-amino-4-(N-succinocarboxamide)-imidazole. ATP + 1-(5-Phospho-D-ribosyl)-5-amino-4-imidazolecarboxylate + L-Aspartate <=> ADP + Orthophosphate + 1-(5'-Phosphoribosyl)-5-amino-4-(N-succinocarboxamide)-imidazole (R04591, EC 6.3.2.6). Catalysed by phosphoribosylaminoimidazole-succinocarboxamide synthase: WT74_13940.
9) 1-(5'-Phosphoribosyl)-5-amino-4-(N-succinocarboxamide)-imidazole <=> 1-(5'-Phosphoribosyl)-5-amino-4-imidazolecarboxamide. 1-(5'-Phosphoribosyl)-5-amino-4-(N-succinocarboxamide)-imidazole <=> Fumarate + 1-(5'-Phosphoribosyl)-5-amino-4-imidazolecarboxamide (R04559, EC 4.3.2.2). Catalysed by adenylosuccinate lyase: WT74_03275.
10) 1-(5'-Phosphoribosyl)-5-amino-4-imidazolecarboxamide => 1-(5'-Phosphoribosyl)-5-formamido-4-imidazolecarboxamide. 10-Formyltetrahydrofolate + 1-(5'-Phosphoribosyl)-5-amino-4-imidazolecarboxamide <=> Tetrahydrofolate + 1-(5'-Phosphoribosyl)-5-formamido-4-imidazolecarboxamide (R04560, EC 2.1.2.3). Catalysed by phosphoribosylaminoimidazolecarboxamide formyltransferase / IMP cyclohydrolase: purH (WT74_03390).
11) 1-(5'-Phosphoribosyl)-5-formamido-4-imidazolecarboxamide <=> IMP. IMP + H2O <=> 1-(5'-Phosphoribosyl)-5-formamido-4-imidazolecarboxamide (R01127, EC 3.5.4.10). Catalysed by phosphoribosylaminoimidazolecarboxamide formyltransferase / IMP cyclohydrolase: purH.

Reaction sequence 2 (genes listed for only part of it)
1) AMP => IMP. Reaction R00181. No gene is listed for this step.
2) IMP => Inosine. IMP + H2O <=> Inosine + Orthophosphate (R01126, EC 3.1.3.5). Catalysed by 5'/3'-nucleotidase: WT74_09565, WT74_21305.
3) From the substrate of step 1: AMP => Adenosine. AMP + H2O <=> Adenosine + Orthophosphate (R00183, EC 3.1.3.5). Catalysed by 5'/3'-nucleotidase: WT74_09565, WT74_21305.
4) Adenosine => Inosine. Adenosine + H2O <=> Inosine + Ammonia (R01560, EC 3.5.4.4). Catalysed by purine-nucleoside/S-methyl-5'-thioadenosine phosphorylase / adenosine deaminase: WT74_09400.
5) Inosine <=> Hypoxanthine. Inosine + Orthophosphate <=> Hypoxanthine + alpha-D-Ribose 1-phosphate (R01863, EC 2.4.2.1). Catalysed by purine-nucleoside/S-methyl-5'-thioadenosine phosphorylase / adenosine deaminase: WT74_09400; purine/pyrimidine-nucleoside phosphorylase: WT74_27700.
6) Hypoxanthine => Xanthine. Hypoxanthine + NAD+ + H2O <=> Xanthine + NADH + H+ (R01768, EC 1.17.1.4). Catalysed by xanthine dehydrogenase small subunit: WT74_04075; xanthine dehydrogenase large subunit: WT74_04080.
7) Xanthine => Urate. Xanthine + NAD+ + H2O <=> Urate + NADH + H+ (R02103, EC 1.17.1.4). Catalysed by xanthine dehydrogenase small subunit: WT74_04075; xanthine dehydrogenase large subunit: WT74_04080.

Reaction sequence 3
1) IMP => Xanthosine 5'-phosphate. IMP + NAD+ + H2O <=> Xanthosine 5'-phosphate + NADH + H+ (R01130, EC 1.1.1.205). Catalysed by IMP dehydrogenase: WT74_10385.
2) Xanthosine 5'-phosphate => GMP. ATP + Xanthosine 5'-phosphate + Ammonia <=> AMP + Diphosphate + GMP (R01230, EC 6.3.5.2). Catalysed by GMP synthase (glutamine-hydrolysing): WT74_00505, guaA (WT74_10375). Alternatively: ATP + Xanthosine 5'-phosphate + L-Glutamine + H2O <=> AMP + Diphosphate + GMP + L-Glutamate (R01231, EC 6.3.5.2). Catalysed by GMP synthase (glutamine-hydrolysing): WT74_00505, guaA.
3) GMP <=> GDP. ATP + GMP <=> ADP + GDP (R00332, EC 2.7.4.8). Catalysed by guanylate kinase: WT74_04890.
4) GDP <=> GTP. ATP + GDP <=> ADP + GTP (R00330, EC 2.7.4.6). Catalysed by nucleoside-diphosphate kinase: WT74_09525.

Reaction sequence 4
1) IMP => N6-(1,2-Dicarboxyethyl)-AMP. GTP + IMP + L-Aspartate <=> GDP + Orthophosphate + N6-(1,2-Dicarboxyethyl)-AMP (R01135, EC 6.3.4.4). Catalysed by adenylosuccinate synthase: WT74_09455, WT74_17525.
2) N6-(1,2-Dicarboxyethyl)-AMP => AMP. N6-(1,2-Dicarboxyethyl)-AMP <=> Fumarate + AMP (R01083, EC 4.3.2.2). Catalysed by adenylosuccinate lyase: WT74_03275.
3) AMP <=> ADP. ATP + AMP <=> 2 ADP (R00127, EC 2.7.4.3). Catalysed by adenylate kinase: WT74_13585.
4) ADP <=> ATP. ATP + NDP <=> ADP + Nucleoside triphosphate (R00331, EC 2.7.4.6). Catalysed by nucleoside-diphosphate kinase: WT74_09525.

Reaction sequence 5
1) ADP => dADP. dADP + Thioredoxin disulfide + H2O <=> Thioredoxin + ADP (R02017, EC 1.17.4.1). Catalysed by ribonucleoside-diphosphate reductase alpha chain: WT74_02915, WT74_26495, WT74_27080; ribonucleoside-diphosphate reductase beta chain: WT74_02920.
2) dADP <=> dATP. ATP + dADP <=> ADP + dATP (R01137, EC 2.7.4.6). Catalysed by nucleoside-diphosphate kinase: WT74_09525.
3) New starting compound: GDP => dGDP. dGDP + Thioredoxin disulfide + H2O <=> GDP + Thioredoxin (R02019, EC 1.17.4.1). Catalysed by ribonucleoside-diphosphate reductase alpha chain: WT74_02915, WT74_26495, WT74_27080; ribonucleoside-diphosphate reductase beta chain: WT74_02920.
4) dGDP <=> dGTP. ATP + dGDP <=> ADP + dGTP (R01857, EC 2.7.4.6). Catalysed by nucleoside-diphosphate kinase: WT74_09525.
5) New starting compound: CDP => dCDP. dCDP + Thioredoxin disulfide + H2O <=> Thioredoxin + CDP (R02024, EC 1.17.4.1). Catalysed by ribonucleoside-diphosphate reductase alpha chain: WT74_02915, WT74_26495, WT74_27080; ribonucleoside-diphosphate reductase beta chain: WT74_02920.
6) dCDP => dCTP. ATP + dCDP <=> ADP + dCTP (R02326, EC 2.7.4.6). Catalysed by nucleoside-diphosphate kinase: WT74_09525.
7) New starting compound: UDP => dUDP. dUDP + Thioredoxin disulfide + H2O <=> Thioredoxin + UDP (R02018, EC 1.17.4.1). Catalysed by ribonucleoside-diphosphate reductase alpha chain: WT74_02915, WT74_26495, WT74_27080; ribonucleoside-diphosphate reductase beta chain: WT74_02920.
8) dUDP => dUTP. ATP + dUDP <=> ADP + dUTP (R02331, EC 2.7.4.6). Catalysed by nucleoside-diphosphate kinase: WT74_09525.

Reaction sequence 6
1) GMP => Guanosine. GMP + H2O <=> Guanosine + Orthophosphate (R01227, EC 3.1.3.5). Catalysed by 5'/3'-nucleotidase: WT74_09565, WT74_21305.
2) Guanosine <=> Guanine. Guanosine + Orthophosphate <=> Guanine + alpha-D-Ribose 1-phosphate (R02147, EC 2.4.2.1). Catalysed by purine-nucleoside/S-methyl-5'-thioadenosine phosphorylase / adenosine deaminase: WT74_09400; purine/pyrimidine-nucleoside phosphorylase: WT74_27700.
3) Guanine => Xanthine. Guanine + H2O <=> Xanthine + Ammonia (R01676, EC 3.5.4.3). Catalysed by guanine deaminase: WT74_05005.
4) Xanthine => Urate. Reaction R02103 (WT74_04075, WT74_04080), as in step 7 of reaction sequence 2.

Reaction sequence 7 (genes listed for only part of it)
1) Xanthine => Urate. Reaction R02103 (WT74_04075, WT74_04080), as in step 7 of reaction sequence 2.
2) Urate => 5-Hydroxyisourate. Reaction R02106 or R09514. No gene is listed for this step.
3) 5-Hydroxyisourate => 5-Hydroxy-2-oxo-4-ureido-2,5-dihydro-1H-imidazole-5-carboxylate. 5-Hydroxyisourate + H2O <=> 5-Hydroxy-2-oxo-4-ureido-2,5-dihydro-1H-imidazole-5-carboxylate (R06601, EC 3.5.2.17). Catalysed by 5-hydroxyisourate hydrolase: WT74_10255.
4) 5-Hydroxy-2-oxo-4-ureido-2,5-dihydro-1H-imidazole-5-carboxylate => (S)-Allantoin. 5-Hydroxy-2-oxo-4-ureido-2,5-dihydro-1H-imidazole-5-carboxylate <=> (S)-Allantoin + CO2 (R06604, EC 4.1.1.97). Catalysed by 2-oxo-4-hydroxy-4-carboxy-5-ureidoimidazoline decarboxylase: WT74_10295.
5) (S)-Allantoin <=> Allantoate. (S)-Allantoin + H2O <=> Allantoate (R02425, EC 3.5.2.5). Catalysed by allantoinase: WT74_10300.
6) Allantoate <=> Urea. Allantoate + H2O <=> (S)-Ureidoglycolate + Urea (R02422, EC 3.5.3.4). Catalysed by allantoicase: WT74_03180, WT74_10290.

Further reactions
* D-Ribose 5-phosphate => 5-Phospho-alpha-D-ribose 1-diphosphate. ATP + D-Ribose 5-phosphate <=> AMP + 5-Phospho-alpha-D-ribose 1-diphosphate (R01049, EC 2.7.6.1). Catalysed by ribose-phosphate pyrophosphokinase: WT74_14855.
* 1-(5'-Phosphoribosyl)-5-amino-4-imidazolecarboxamide <=> 5-Amino-4-imidazolecarboxyamide. 1-(5'-Phosphoribosyl)-5-amino-4-imidazolecarboxamide + Diphosphate <=> 5-Amino-4-imidazolecarboxyamide + 5-Phospho-alpha-D-ribose 1-diphosphate (R04378, EC 2.4.2.7). Catalysed by adenine phosphoribosyltransferase: WT74_14760.
* AMP => Adenine. AMP + H2O <=> Adenine + D-Ribose 5-phosphate (R00182, EC 3.2.2.4). Catalysed by AMP nucleosidase: WT74_23685.
* Adenine => Hypoxanthine. Adenine + H2O <=> Hypoxanthine + Ammonia (R01244, EC 3.5.4.2). Catalysed by adenine deaminase: WT74_05010.
* Hypoxanthine => IMP. IMP + Diphosphate <=> Hypoxanthine + 5-Phospho-alpha-D-ribose 1-diphosphate (R01132, EC 2.4.2.8). Catalysed by hypoxanthine phosphoribosyltransferase: WT74_02890.
* dAMP <=> dADP. ATP + dAMP <=> ADP + dADP (R01547, EC 2.7.4.3). Catalysed by adenylate kinase: WT74_13585.
* dAMP <=> Deoxyadenosine. dAMP + H2O <=> Deoxyadenosine + Orthophosphate (R02088, EC 3.1.3.5). Catalysed by 5'/3'-nucleotidase: WT74_09565, WT74_21305.
* AMP <=> Adenine. AMP + Diphosphate <=> Adenine + 5-Phospho-alpha-D-ribose 1-diphosphate (R00190, EC 2.4.2.7). Catalysed by adenine phosphoribosyltransferase: WT74_14760.
* Adenosine <=> AMP. ATP + Adenosine <=> ADP + AMP (R00185, EC 2.7.1.20). Catalysed by adenosine kinase: WT74_02935.
* Adenosine <=> Adenine. Adenosine + Orthophosphate <=> Adenine + alpha-D-Ribose 1-phosphate (R01561, EC 2.4.2.1). Catalysed by purine-nucleoside/S-methyl-5'-thioadenosine phosphorylase / adenosine deaminase: WT74_09400; purine/pyrimidine-nucleoside phosphorylase: WT74_27700.
* Xanthine => Xanthosine 5'-phosphate. Xanthosine 5'-phosphate + Diphosphate <=> Xanthine + 5-Phospho-alpha-D-ribose 1-diphosphate (R02142, EC 2.4.2.8). Catalysed by hypoxanthine phosphoribosyltransferase: WT74_02890.
* Xanthosine 5'-phosphate => Xanthosine. Xanthosine 5'-phosphate + H2O <=> Xanthosine + Orthophosphate (R02719, EC 3.1.3.5). Catalysed by 5'/3'-nucleotidase: WT74_09565, WT74_21305.
* Xanthosine <=> Xanthine. Xanthosine + Orthophosphate <=> Xanthine + alpha-D-Ribose 1-phosphate (R02297, EC 2.4.2.1). Catalysed by purine/pyrimidine-nucleoside phosphorylase: WT74_27700.
* (S)-Allantoin <=> (R)(-)-Allantoin (R03925, EC 5.1.99.3). Catalysed by allantoin racemase: WT74_10305.
* (S)-Ureidoglycine => (S)-Ureidoglycolate. (S)-Ureidoglycine + H2O <=> (S)-Ureidoglycolate + Ammonia (R05554, EC 3.5.3.26). Catalysed by (S)-ureidoglycine aminohydrolase: WT74_31845.
* (S)-Ureidoglycolate <=> Urea + Glyoxylate. (S)-Ureidoglycolate <=> Glyoxylate + Urea (R00776, EC 4.3.2.3). Catalysed by ureidoglycolate lyase: WT74_03185, WT74_10285.
* Urea => HCO3- + Ammonia. Urea + 2 H2O <=> HCO3- + 2 Ammonia (R13420, EC 3.5.1.5). Catalysed by urease subunit alpha: ureC (WT74_04430); urease subunit beta: ureB (WT74_04435); urease subunit gamma: ureA (WT74_04440).
* Carbamoyl phosphate => HCO3- + Ammonia. ATP + Ammonia + HCO3- <=> ADP + Carbamoyl phosphate + H2O (R00150, EC 2.7.2.2). Catalysed by carbamate kinase: WT74_28295.
* ADP => P1,P4-Bis(5'-adenosyl)tetraphosphate. ADP + ATP <=> Orthophosphate + P1,P4-Bis(5'-adenosyl)tetraphosphate (R00126, EC 2.7.7.53). Catalysed by sulfate adenylyltransferase (ADP) / ATP adenylyltransferase: WT74_17770.
* P1,P4-Bis(5'-adenosyl)tetraphosphate => ADP. P1,P4-Bis(5'-adenosyl)tetraphosphate + H2O <=> 2 ADP (R00125, EC 3.6.1.41). Catalysed by bis(5'-nucleosyl)-tetraphosphatase (symmetrical): WT74_04260.
* ATP => 3',5'-Cyclic AMP. ATP <=> 3',5'-Cyclic AMP + Diphosphate (R00089, EC 4.6.1.1). Catalysed by adenylate cyclase: WT74_20990.
* 3',5'-Cyclic AMP => AMP. 3',5'-Cyclic AMP + H2O <=> AMP (R00191, EC 3.1.4.53). Catalysed by 3',5'-cyclic-AMP phosphodiesterase: WT74_06150.
* Guanine => GMP. GMP + Diphosphate <=> Guanine + 5-Phospho-alpha-D-ribose 1-diphosphate (R01229, EC 2.4.2.8). Catalysed by hypoxanthine phosphoribosyltransferase: WT74_02890.
* dGTP => dGMP. dGTP + H2O <=> dGMP + Diphosphate (R01855, EC 3.6.1.-). Catalysed by XTP/dITP diphosphohydrolase: WT74_04875.
* dGMP <=> Deoxyguanosine. dGMP + H2O <=> Deoxyguanosine + Orthophosphate (R01968, EC 3.1.3.5). Catalysed by 5'/3'-nucleotidase: WT74_09565, WT74_21305.
* dGMP <=> dGDP. ATP + dGMP <=> ADP + dGDP (R02090, EC 2.7.4.8). Catalysed by guanylate kinase: WT74_04890.
* N6-Succino-2-amino-2'-deoxyadenylate => dZMP. N6-Succino-2-amino-2'-deoxyadenylate <=> dZMP + Fumarate (R12851, EC 4.3.2.2). Catalysed by adenylosuccinate lyase: WT74_03275.
* dZMP => dZDP. dZMP + ATP <=> dZDP + ADP (R12852, EC 2.7.4.8). Catalysed by guanylate kinase: WT74_04890.
* dZDP => dZTP. dZDP + ATP <=> dZTP + ADP (R12853, EC 2.7.4.6). Catalysed by nucleoside-diphosphate kinase: WT74_09525.
* dGTP => Deoxyguanosine. dGTP + H2O <=> Deoxyguanosine + Triphosphate (R01856, EC 3.1.5.1). Catalysed by dGTPase: WT74_01955.
* GTP => Guanosine 3'-diphosphate 5'-triphosphate. ATP + GTP <=> AMP + Guanosine 3'-diphosphate 5'-triphosphate (R00429, EC 2.7.6.5). Catalysed by GTP pyrophosphokinase: WT74_07455; GTP diphosphokinase / guanosine-3',5'-bis(diphosphate) 3'-diphosphatase: WT74_04900, WT74_17425.
* Guanosine 3'-diphosphate 5'-triphosphate <=> Guanosine 3',5'-bis(diphosphate). Guanosine 3'-diphosphate 5'-triphosphate + H2O <=> Guanosine 3',5'-bis(diphosphate) + Orthophosphate (R03409, EC 3.6.1.11, 3.6.1.40). Catalysed by exopolyphosphatase / guanosine-5'-triphosphate,3'-diphosphate pyrophosphatase: WT74_06720.
* Guanosine 3',5'-bis(diphosphate) <=> GDP. Guanosine 3',5'-bis(diphosphate) + H2O <=> GDP + Diphosphate (R00336, EC 3.1.7.2). Catalysed by GTP diphosphokinase / guanosine-3',5'-bis(diphosphate) 3'-diphosphatase: WT74_04900, WT74_17425.
* GTP => 3',5'-Cyclic GMP. GTP <=> 3',5'-Cyclic GMP + Diphosphate (R00434, EC 4.6.1.1). Catalysed by adenylate cyclase: WT74_20990.
* IDP <=> ITP. ATP + IDP <=> ADP + ITP (R00722, EC 2.7.4.6). Catalysed by nucleoside-diphosphate kinase: WT74_09525.
* ITP => IMP. ITP + H2O <=> IMP + Diphosphate (R00720, EC 3.6.1.66). Catalysed by XTP/dITP diphosphohydrolase: WT74_04875.
* ADP-ribose => D-Ribose 5-phosphate. ADP-ribose + H2O <=> AMP + D-Ribose 5-phosphate (R01054, EC 3.6.1.13, 3.6.1.-). Catalysed by ADP-ribose diphosphatase: WT74_11820.
* alpha-D-Ribose 1-phosphate <=> D-Ribose 5-phosphate (R01057, EC 5.4.2.2). Catalysed by phosphomannomutase / phosphoglucomutase: WT74_04395.
* XTP => Xanthosine 5'-phosphate. XTP + H2O <=> Xanthosine 5'-phosphate + Diphosphate (R02720, EC 3.6.1.66). Catalysed by XTP/dITP diphosphohydrolase: WT74_04875.
* dIDP <=> dITP. ATP + dIDP <=> ADP + dITP (R03530, EC 2.7.4.6). Catalysed by nucleoside-diphosphate kinase: WT74_09525.
* dITP => 2'-Deoxyinosine 5'-phosphate. dITP + H2O <=> 2'-Deoxyinosine 5'-phosphate + Diphosphate (R03531, EC 3.6.1.66). Catalysed by XTP/dITP diphosphohydrolase: WT74_04875.
* 2',3'-Cyclic AMP => 3'-AMP. 2',3'-Cyclic AMP + H2O <=> 3'-AMP (R03537, EC 3.1.4.16). Catalysed by 2',3'-cyclic-nucleotide 2'-phosphodiesterase / 3'-nucleotidase: WT74_15335.
* 3'-AMP => Adenosine. 3'-AMP + H2O <=> Adenosine + Orthophosphate (R01562, EC 3.1.3.6). Catalysed by 2',3'-cyclic-nucleotide 2'-phosphodiesterase / 3'-nucleotidase: WT74_15335; 5'/3'-nucleotidase: WT74_09565, WT74_21305.
* 2',3'-Cyclic GMP => Guanosine 3'-phosphate. 2',3'-Cyclic GMP + H2O <=> Guanosine 3'-phosphate (R05135, EC 3.1.4.16). Catalysed by 2',3'-cyclic-nucleotide 2'-phosphodiesterase / 3'-nucleotidase: WT74_15335.
* Guanosine 3'-phosphate => Guanosine. Guanosine 3'-phosphate + H2O <=> Guanosine + Orthophosphate (R02148, EC 3.1.3.6). Catalysed by 2',3'-cyclic-nucleotide 2'-phosphodiesterase / 3'-nucleotidase: WT74_15335; 5'/3'-nucleotidase: WT74_09565, WT74_21305.
* Sulfate => Adenylyl sulfate. ATP + Sulfate <=> Diphosphate + Adenylyl sulfate (R00529, EC 2.7.7.4). Catalysed by sulfate adenylyltransferase subunit 1: WT74_13230; sulfate adenylyltransferase subunit 2: WT74_13235.
* Adenylyl sulfate => 3'-Phosphoadenylyl sulfate. ATP + Adenylyl sulfate <=> ADP + 3'-Phosphoadenylyl sulfate (R00509, EC 2.7.1.25). Catalysed by adenylylsulfate kinase: WT74_11335.
* Adenylyl sulfate => P1,P4-Bis(5'-adenosyl)tetraphosphate. Adenylyl sulfate + ATP <=> Sulfate + P1,P4-Bis(5'-adenosyl)tetraphosphate (R01618, EC 2.7.7.53). Catalysed by sulfate adenylyltransferase (ADP) / ATP adenylyltransferase: WT74_17770.

Compounds on the reference map, across all species
ATP; ADP; CO2; Ammonia; AMP; GDP; Glycine; DNA; GTP; RNA; Glyoxylate; 3'-Phosphoadenylyl sulfate; Adenosine 3',5'-bisphosphate; Sulfate; L-Glutamine; ITP; Urea; IDP; D-Ribose 5-phosphate; 5-Phospho-alpha-D-ribose 1-diphosphate; IMP; dATP; GMP; Adenine; Carbamoyl phosphate; dADP; Oxalate; Adenosine; Adenylyl sulfate; Guanine; Hypoxanthine; dGTP; HCO3-; Inosine; ADP-ribose; Deoxyguanosine; dAMP; dGDP; dGMP; Urate; Xanthine; Guanosine; Allantoate; Deoxyadenosine; 3',5'-Cyclic AMP; (S)-Ureidoglycolate; alpha-D-Ribose 1-phosphate; Xanthosine 5'-phosphate; XTP; Oxalureate; 3',5'-Cyclic GMP; Guanosine 3',5'-bis(diphosphate); P1,P4-Bis(5'-adenosyl)tetraphosphate; P1,P4-Bis(5'-guanosyl) tetraphosphate; dIDP; dITP; 3'-AMP; Oxamate; Xanthosine; (S)-Ureidoglycine; (R)(-)-Allantoin; (S)-Allantoin; 2',3'-Cyclic AMP; N-Formiminoglycine; 5-Phosphoribosylamine; Aminoimidazole ribotide; Adenosine tetraphosphate; Inosine 5'-tetraphosphate; N6-(1,2-Dicarboxyethyl)-AMP; 5'-Phosphoribosylglycinamide; 5-Amino-4-imidazolecarboxyamide; 5'-Phosphoribosyl-N-formylglycinamide; P1,P4-Bis(5'-xanthosyl) tetraphosphate; Guanosine 3'-diphosphate 5'-triphosphate; 2-(Formamido)-N1-(5'-phosphoribosyl)acetamidine; 1-(5'-Phosphoribosyl)-5-amino-4-imidazolecarboxamide; 1-(5'-Phosphoribosyl)-5-formamido-4-imidazolecarboxamide; 1-(5-Phospho-D-ribosyl)-5-amino-4-imidazolecarboxylate; 1-(5'-Phosphoribosyl)-5-amino-4-(N-succinocarboxamide)-imidazole; 5-Aminoimidazole; Deoxyinosine; Urate-3-ribonucleoside; 5-Ureido-4-imidazole carboxylate; 5-Amino-4-imidazole carboxylate; Acetyl adenylate; Guanosine 3'-phosphate; 2',3'-Cyclic GMP; Imidazolone; 2'-Deoxyinosine 5'-phosphate; P1,P3-Bis(5'-adenosyl) triphosphate; 5'-Benzoylphosphoadenosine; 5'-Butyrylphosphoinosine; 5-Hydroxyisourate; 5-Hydroxy-2-oxo-4-ureido-2,5-dihydro-1H-imidazole-5-carboxylate; 5-Carboxyamino-1-(5-phospho-D-ribosyl)imidazole; N6-Succino-2-amino-2'-deoxyadenylate; dZMP; dZDP; dZTP; 8-Hydroxyadenine; 2,8-Dihydroxyadenine

This pathway is Purine metabolism - Burkholderia stagnalis.
KEGG pathway bstg00230
Class: Metabolism > Nucleotide metabolism

Modules complete in this genome
* De novo purine biosynthesis, PRPP + glutamine => IMP (M00048)
* Adenine ribonucleotide biosynthesis, IMP => ADP,ATP (M00049)
* Guanine ribonucleotide biosynthesis, IMP => GDP,GTP (M00050)
* Deoxyribonucleotide biosynthesis, ADP/GDP/CDP/UDP => dATP/dGTP/dCTP/dUTP (M00053)
* PRPP biosynthesis, ribose-5P => PRPP (M00005)
* Guanine ribonucleotide degradation, GMP => Urate (M00959)
* Adenine ribonucleotide degradation, AMP => Urate (M00958)

Related pathways
* Pentose phosphate pathway; Arginine biosynthesis; Alanine, aspartate and glutamate metabolism; Glycine, serine and threonine metabolism; Histidine metabolism; Glyoxylate and dicarboxylate metabolism; Thiamine metabolism; Riboflavin metabolism; Folate biosynthesis
